KBase model GCF_000517445.1: Purine metabolism
Organism: Thermococcus paralvinellae
32 reactions and 15 genes.
The model file names no subsystems; reactions are grouped by the subsystem or pathway that their identifiers have in BiGG, VMH, KEGG or MetaCyc, so a group may be only a fragment of its pathway.

reaction | equation | compartment | EC | gene rule | PMID
ATP:AMP phosphotransferase | ATP + AMP + H+ <=> 2 ADP | cytosol | 2.7.4.3 | TES1_RS03120 | -
2'-Deoxyguanosine 5'-triphosphate:oxydized-thioredoxin 2'-oxidoreductase | GTP + trdrd => H2O + dGTP + trdox | cytosol | 1.17.4.2 | TES1_RS10440 | -
ATP:dGDP phosphotransferase | ATP + dGDP <=> ADP + dGTP | cytosol | 2.7.4.6 | ndk [TES1_RS06175] | -
rxn04457 | 5-Hydroxy-2-oxo-4-ureido-2,5-dihydro-1H-imidazole-5-carboxylate => CO2 + (R)-Allantoin | cytosol | - | - | -
ATP:GDP phosphotransferase | ATP + GDP <=> ADP + GTP | cytosol | 2.7.4.6 | ndk [TES1_RS06175] | -
IMP:L-aspartate ligase (GDP-forming) | GTP + L-Aspartate + IMP => Phosphate + GDP + 2 H+ + Adenylosuccinate | cytosol | 6.3.4.4 | TES1_RS06010 | -
N6-(1,2-dicarboxyethyl)AMP AMP-lyase (fumarate-forming) | Adenylosuccinate <=> AMP + Fumarate | cytosol | 4.3.2.2 | purB [TES1_RS05655] | -
1-(5'-Phosphoribosyl)-5-amino-4-(N-succinocarboxamide)-imidazole AMP-lyase | SAICAR <=> H+ + Fumarate + AICAR | cytosol | 4.3.2.2 | purB [TES1_RS05655] | -
5-formaminoimidazole-4-carboxamide-1-beta-D-ribofuranosyl 5'-monophosphate synthetase | ATP + Formate + AICAR => ADP + Phosphate + FAICAR | cytosol | 6.3.4.-, 6.3.4.23 | - | -
IMP 1,2-hydrolase (decyclizing) | H2O + IMP <=> FAICAR | cytosol | 2.1.2.3, 3.5.4.10 | TES1_RS10395 | -
GMP:diphosphate 5-phospho-alpha-D-ribosyltransferase | PRPP + Guanine => PPi + H+ + GMP | cytosol | 2.4.2.22, 2.4.2.7, 2.4.2.8 | TES1_RS05245 | -
ATP:GMP phosphotransferase | ATP + H+ + GMP => ADP + GDP | cytosol | 2.7.4.8 | - | -
1-(5-Phosphoribosyl)-5-amino-4-carboxyimidazole:L-aspartate ligase (ADP-forming) | ATP + L-Aspartate + 5'-Phosphoribosyl-4-carboxy-5-aminoimidazole => ADP + Phosphate + H+ + SAICAR | cytosol | 6.3.2.6 | TES1_RS10390 | -
ATP:IDP phosphotransferase | ATP + IDP <=> ADP + ITP | cytosol | 2.7.4.6 | ndk [TES1_RS06175] | -
ADPribose ribophosphohydrolase | H2O + ADPribose => AMP + 2 H+ + ribose-5-phosphate | cytosol | 3.6.1.-, 3.6.1.13, 3.6.1.21 | TES1_RS03205 | -
ATP:sulfate adenylyltransferase | ATP + Sulfate <=> PPi + APS | cytosol | 2.7.7.4 | sat [TES1_RS10505] | -
ATP:adenylylsulfate 3'-phosphotransferase | ATP + APS <=> ADP + 3-phosphoadenylylsulfate + H+ | cytosol | 2.7.1.25 | cysC [TES1_RS10530] | -
ATP diphosphate-lyase (cyclizing; 3',5'-cyclic-AMP-forming) | ATP => PPi + H+ + cAMP | cytosol | 4.6.1.1 | (TES1_RS05430 and cyaB [TES1_RS02055] and cyaB [TES1_RS04030]) or (cyaB [TES1_RS02055] and TES1_RS05430 and cyaB [TES1_RS04030]) | -
ATP:dAMP phosphotransferase | ATP + H+ + dAMP <=> ADP + dADP | cytosol | 2.7.4.11, 2.7.4.3 | TES1_RS03120 | -
ATP:dADP phosphotransferase | ATP + dADP <=> ADP + dATP | cytosol | 2.7.4.6 | ndk [TES1_RS06175] | -
IMP:NAD+ oxidoreductase | H2O + NAD + IMP <=> NADH + H+ + XMP | cytosol | 1.1.1.205 | guaB [TES1_RS10420] | -
Xanthosine-5'-phosphate:ammonia ligase (AMP-forming) | ATP + NH3 + XMP => PPi + AMP + 3 H+ + GMP | cytosol | 6.3.4.1, 6.3.5.2 | - | -
ATP:carbamate phosphotransferase | ATP + CO2 + NH3 <=> ADP + 2 H+ + Carbamoylphosphate | cytosol | 2.7.2.2 | arcC [TES1_RS09330] | -
2'-Deoxyadenosine 5'-triphosphate:oxydized-thioredoxin 2'-oxidoreductase | ATP + trdrd => H2O + dATP + trdox | cytosol | 1.17.4.2 | TES1_RS10440 | -
(S)-ureidoglycolate urea-lyase (glyoxylate-forming) | Glyoxalate + Urea => Ureidoglycolate | cytosol | 4.3.2.3 | - | -
Allantoate amidinohydrolase | Urea + Ureidoglycolate => H2O + Allantoate | cytosol | 3.5.3.4 | - | -
5'-Phosphoribosylformylglycinamide:L-glutamine amido-ligase (ADP-forming) | H2O + ATP + L-Glutamine + N-Formyl-GAR => ADP + Phosphate + L-Glutamate + H+ + 5'-Phosphoribosylformylglycinamidine | cytosol | 6.3.5.3 | - | -
2-(Formamido)-N1-(5-phosphoribosyl)acetamidine cyclo-ligase (ADP-forming) | ATP + 5'-Phosphoribosylformylglycinamidine => ADP + Phosphate + H+ + AIR | cytosol | 6.3.3.1 | - | -
5-phosphoribosylamine:diphosphate phospho-alpha-D-ribosyltransferase (glutamate-amidating) | H2O + L-Glutamine + PRPP => PPi + L-Glutamate + H+ + 5-Phosphoribosylamine | cytosol | 2.4.2.14 | - | -
5-Phospho-D-ribosylamine:glycine ligase (ADP-forming) | ATP + Glycine + 5-Phosphoribosylamine => ADP + Phosphate + H+ + GAR | cytosol | 6.3.4.13 | - | -
xanthine:NAD+ oxidoreductase | NADH + H+ + Urate => H2O + NAD + XAN | cytosol | 1.1.1.204, 1.17.1.4 | - | -
XMP:pyrophosphate phosphoribosyltransferase | PRPP + XAN => PPi + H+ + XMP | cytosol | 2.4.2.22, 2.4.2.8 | TES1_RS05245 | -